A KEGG organism pathway
Organism: Kluyvera ascorbata (Prokaryotes > Bacteria > Enterobacteria > Kluyvera)
Derived from the reference map by orthology, which does not show that the pathway is active here.

Reactions
  Benzoyl phosphate => Benzoate. Benzoyl phosphate + H2O <=> Benzoate + Orthophosphate (R01421, EC 3.6.1.7). Catalysed by acylphosphatase: KATP_29540.
  4-Hydroxybenzaldehyde => 4-Hydroxybenzoate. 4-Hydroxybenzaldehyde + NAD+ + H2O <=> 4-Hydroxybenzoate + NADH + H+ (R01293, EC 1.2.1.28). Catalysed by benzaldehyde dehydrogenase (NAD): KATP_21380.
  Benzaldehyde => Benzoate. Benzaldehyde + NAD+ + H2O <=> Benzoate + NADH + H+ (R01419, EC 1.2.1.28). Catalysed by benzaldehyde dehydrogenase (NAD): KATP_21380.
  Benzonitrile => Benzamide. Benzonitrile + H2O <=> Benzamide (R05596, EC 4.2.1.84). Catalysed by nitrile hydratase subunit alpha: KATP_45810.
  Benzamide => Benzoate. Benzamide + H2O <=> Benzoate + Ammonia (R05590, EC 3.5.1.4). Catalysed by amidase: KATP_26510, KATP_49390.

Other genes on the map
  KATP_09500: phenolic acid decarboxylase subunit

Name of this pathway: Aminobenzoate degradation - Kluyvera ascorbata
KEGG pathway kas00627
Class: Metabolism > Xenobiotics biodegradation and metabolism
